Organism: Chinchilla lanigera. Proteins placed by automatic annotation (unreviewed entries).

Member: 3-hydroxyisobutyrate dehydrogenase (EC 1.1.1.31). Genes: HIBADH (A0A8C2YQ11)
  3-hydroxy-2-methylpropanoate + NAD(+) = 2-methyl-3-oxopropanoate + NADH + H(+) [RHEA:17681]
Member: 3-hydroxyisobutyryl-CoA hydrolase (EC 3.1.2.4). Genes: HIBCH (A0A8C2VL54)
  3-hydroxy-2-methylpropanoyl-CoA + H2O = 3-hydroxy-2-methylpropanoate + CoA + H(+) [RHEA:20888]

Pathway: L-valine degradation (amino-acid degradation) in Chinchilla lanigera.
